Glycerophospholipid metabolism in Thermococcus indicus

Class: Membrane lipid metabolism. Proteins placed by automatic annotation (unreviewed entries).

Member: geranylgeranylglycerol-phosphate geranylgeranyltransferase (EC 2.5.1.42). Genes: FH039_03545 (A0A4Y5SN20)
  sn-3-O-(geranylgeranyl)glycerol 1-phosphate + (2E,6E,10E)-geranylgeranyl diphosphate = 2,3-bis-O-(geranylgeranyl)-sn-glycerol 1-phosphate + diphosphate [RHEA:18109]
Member: sn-glycerol-1-phosphate dehydrogenase (EC 1.1.1.261). Genes: egsA (FH039_07305, A0A4Y5SQT5)
  sn-glycerol 1-phosphate + NADP(+) = dihydroxyacetone phosphate + NADPH + H(+) [RHEA:21416]
  sn-glycerol 1-phosphate + NAD(+) = dihydroxyacetone phosphate + NADH + H(+) [RHEA:21412]
Member: phosphoglycerol geranylgeranyltransferase (EC 2.5.1.41). Genes: FH039_08020 (A0A4Y5SKY4)
  sn-glycerol 1-phosphate + (2E,6E,10E)-geranylgeranyl diphosphate = sn-3-O-(geranylgeranyl)glycerol 1-phosphate + diphosphate [RHEA:23404]
Member: CDP-2,3-bis-(O-geranylgeranyl)-sn-glycerol synthase (EC 2.7.7.67). Genes: carS (FH039_00555, A0A4Y5SJ18)
  2,3-bis-O-(geranylgeranyl)-sn-glycerol 1-phosphate + CTP + H(+) = CDP-2,3-bis-O-(geranylgeranyl)-sn-glycerol + diphosphate [RHEA:25690]
Member. Genes: FH039_04700 (A0A4Y5SM43)
  a 2,3-bis-O-phytanyl-sn-glycerol 1-phospholipid + 8 A = a 2,3-bis-O-(geranylgeranyl)-sn-glycerol 1-phospholipid + 8 AH2 [RHEA:64376]
  CDP-2,3-bis-O-(geranylgeranyl)-sn-glycerol + 8 AH2 = CDP-2,3-bis-O-(phytanyl)-sn-glycerol + 8 A [RHEA:84207]
  archaetidylserine + 8 AH2 = 2,3-bis-O-phytanyl-sn-glycero-3-phospho-L-serine + 8 A [RHEA:84215]
  2,3-bis-O-(phytanyl)-sn-glycerol 1-phosphate + 8 A = 2,3-bis-O-(geranylgeranyl)-sn-glycerol 1-phosphate + 8 AH2 [RHEA:64368]
